Siroheme biosynthesis in Photobacterium lipolyticum

Class: Porphyrin-containing compound metabolism. Proteins placed by automatic annotation (unreviewed entries).

Sub-pathway: precorrin-2 from uroporphyrinogen III
Step 1 of 1: uroporphyrinogen-III C-methyltransferase (EC 2.1.1.107); sirohydrochlorin ferrochelatase (EC 4.99.1.4); precorrin-2 dehydrogenase (EC 1.3.1.76). Genes: cobA (C9I89_20960, A0A2T3MSD1)
  uroporphyrinogen III + 2 S-adenosyl-L-methionine = precorrin-2 + 2 S-adenosyl-L-homocysteine + H(+) [RHEA:32459]
  siroheme + 2 H(+) = sirohydrochlorin + Fe(2+) [RHEA:24360]
  precorrin-2 + NAD(+) = sirohydrochlorin + NADH + 2 H(+) [RHEA:15613]

Sub-pathway: sirohydrochlorin from precorrin-2
Step 1 of 1: precorrin-2 dehydrogenase (EC 1.3.1.76). Genes: C9I89_09740 (A0A2T3MZW4)
  precorrin-2 + NAD(+) = sirohydrochlorin + NADH + 2 H(+) [RHEA:15613]

Not placed at a step:
Other members. Genes: cobA (C9I89_05470, A0A2T3N0Y4)
